Base excision repair - Rossellomorea marisflavi
KEGG pathway rmf03410
Organism: Rossellomorea marisflavi (Prokaryotes > Bacteria > Bacilli > Rossellomorea)
Derived from the reference map by orthology, which does not show that the pathway is active here.
Class: Genetic Information Processing > Replication and repair

[Genes]
  nth (D5E69_13320): endonuclease III [K10773; EC 3.2.2.-, 4.2.99.18]
  D5E69_21290: uracil-DNA glycosylase [K03648; EC 3.2.2.27]
  mutY (D5E69_07405): A/G-specific adenine glycosylase [K03575; EC 3.2.2.31]
  D5E69_01380: DNA-3-methyladenine glycosylase [K03652; EC 3.2.2.21]
  mutM (D5E69_16230): DNA-formamidopyrimidine glycosylase [K10563; EC 3.2.2.23, 4.2.99.18]
  D5E69_06660: endonuclease VIII [K05522; EC 3.2.2.-, 4.2.99.18]
  D5E69_03770: DNA-3-methyladenine glycosylase 2 family protein [K01247; EC 3.2.2.21]
  D5E69_04380: DNA-3-methyladenine glycosylase [K01247; EC 3.2.2.21]
  D5E69_02345: uracil-DNA glycosylase [K21929; EC 3.2.2.27]
  xth (D5E69_12145): exodeoxyribonuclease III [K01142; EC 3.1.11.2]
  D5E69_14980: deoxyribonuclease IV [K01151; EC 3.1.21.2]
  polA (D5E69_16235): DNA polymerase I [K02335; EC 2.7.7.7]
  recJ (D5E69_15575): single-stranded-DNA-specific exonuclease RecJ [K07462; EC 3.1.-.-]
